Phospholipid biosynthesis in Pseudochrobactrum algeriensis

Genome GCF_018436245.1 (Alphaproteobacteria); 6 of 8 orthologous groups present.

- PlsC, 1-acyl-sn-glycerol-3-phosphate acyltransferase (COG0204; EC 2.3.1.51): KHQ09_RS14650 (WP_238481649.1, 202 aa), KHQ09_RS16905 (WP_022709654.1, 269 aa), KHQ09_RS17825 (WP_075653970.1, 271 aa)
  a 1-acyl-sn-glycero-3-phosphate + an acyl-CoA = a 1,2-diacyl-sn-glycero-3-phosphate + CoA
- CdsA, CDP-diglyceride synthetase (COG0575; EC 2.7.7.41): KHQ09_RS08495 (WP_213597655.1, 270 aa)
  a 1,2-diacyl-sn-glycero-3-phosphate + CTP + H(+) = a CDP-1,2-diacyl-sn-glycerol + diphosphate
- Cls, Phosphatidylserine/phosphatidylglycerophosphate/cardiolipin synthase (COG1502; EC 2.7.8.8): KHQ09_RS14220 (WP_213598907.1, 490 aa)
  a CDP-1,2-diacyl-sn-glycerol + L-serine = a 1,2-diacyl-sn-glycero-3-phospho-L-serine + CMP + H(+)
- Psd, Phosphatidylserine decarboxylase (COG0688; EC 4.1.1.65): KHQ09_RS06795 (WP_075654616.1, 232 aa)
  a 1,2-diacyl-sn-glycero-3-phospho-L-serine + H(+) = a 1,2-diacyl-sn-glycero-3-phosphoethanolamine + CO2
- PgsA, Phosphatidylglycerophosphate synthase (COG0558; EC 2.7.8.5): KHQ09_RS07005 (WP_022712159.1, 192 aa), KHQ09_RS14635 (WP_213599014.1, 201 aa)
  a CDP-1,2-diacyl-sn-glycerol + sn-glycerol 3-phosphate = a 1,2-diacyl-sn-glycero-3-phospho-(1'-sn-glycero-3'-phosphate) + CMP + H(+)
- PgpB, Membrane-associated phospholipid phosphatase (COG0671; EC 3.1.3.27): KHQ09_RS07475 (WP_213597438.1, 285 aa)
  a 1,2-diacyl-sn-glycero-3-phospho-(1'-sn-glycero-3'-phosphate) + H2O = a 1,2-diacyl-sn-glycero-3-phospho-(1'-sn-glycerol) + phosphate
Not found in this genome: PlsB (COG2937), PgpA (COG1267)
